L-lysine biosynthesis via DAP pathway in Cyclobacterium xiamenense

Class: Amino-acid biosynthesis. Proteins placed by automatic annotation (unreviewed entries).

Sub-pathway: (S)-tetrahydrodipicolinate from L-aspartate
Step 1 of 4: aspartate kinase (EC 2.7.2.4). Genes: SAMN05192553_10242 (A0A1H6VK30), SAMN05192553_103236 (A0A1H6Y4K5)
  L-aspartate + ATP = 4-phospho-L-aspartate + ADP [RHEA:23776]
Step 1 of 4: aspartate kinase (EC 2.7.2.4); homoserine dehydrogenase (EC 1.1.1.3). Genes: SAMN05192553_10946 (A0A1H7AZ67)
  L-aspartate + ATP = 4-phospho-L-aspartate + ADP [RHEA:23776]
  L-homoserine + NAD(+) = L-aspartate 4-semialdehyde + NADH + H(+) [RHEA:15757]
  L-homoserine + NADP(+) = L-aspartate 4-semialdehyde + NADPH + H(+) [RHEA:15761]
Step 2 of 4: aspartate-semialdehyde dehydrogenase (EC 1.2.1.11). Genes: asd (SAMN05192553_1036, A0A1H6XMW2)
  L-aspartate 4-semialdehyde + phosphate + NADP(+) = 4-phospho-L-aspartate + NADPH + H(+) [RHEA:24284]
Step 3 of 4: 4-hydroxy-tetrahydrodipicolinate synthase (EC 4.3.3.7). Genes: dapA (SAMN05192553_101825, A0A1H6UGL3)
  L-aspartate 4-semialdehyde + pyruvate = (2S,4S)-4-hydroxy-2,3,4,5-tetrahydrodipicolinate + H2O + H(+) [RHEA:34171]

Sub-pathway: DL-2,6-diaminopimelate from LL-2,6-diaminopimelate
Step 1 of 1: diaminopimelate epimerase (EC 5.1.1.7). Genes: dapF (SAMN05192553_102239, A0A1H6W4A6)
  (2S,6S)-2,6-diaminopimelate = meso-2,6-diaminopimelate [RHEA:15393]

Sub-pathway: L-lysine from DL-2,6-diaminopimelate
Step 1 of 1: diaminopimelate decarboxylase (EC 4.1.1.20). Genes: lysA (SAMN05192553_103326, A0A1H6Y9C7)
  meso-2,6-diaminopimelate + H(+) = L-lysine + CO2 [RHEA:15101]
